# Prostate Cancer, Hereditary, 1

Organism: Mus musculus
Source: Rat Genome Database disease ontology annotations
Evidence codes: ISO sequence orthology

Genes annotated directly (8):
- Pten (phosphatase and tensin homolog): ISO from ClinVar PMID:17942903
- Nras (Nras proto-oncogene, GTPase): ISO from ClinVar
- Hoxb13 (homeobox B13): ISO from ClinVar PMID:17576681
- Vegfa (vascular endothelial growth factor A): ISO from ClinVar
- Braf (B-Raf proto-oncogene, serine/threonine kinase): ISO from ClinVar PMID:15035987
- Trp53 (transformation related protein 53): ISO from ClinVar PMID:12826609
- Rnasel (ribonuclease L (2', 5'-oligoisoadenylate synthetase-dependent)): ISO from OMIM; ISO from ClinVar PMID:25741868
- Kras (Kras proto-oncogene, GTPase): ISO from ClinVar PMID:28492532

Identifier: DOID:9005062
Synonyms: HPC1; PRCA1; RNASEL-RELATED CONDITION
Parent terms: is a Familial Prostate Cancer
